A KEGG organism pathway
Organism: Dasypus novemcinctus (nine-banded armadillo) (Eukaryotes > Animals > Mammals > other Eutheria)
Projected from a reference pathway through KEGG orthologs, so not all of it need apply to this organism.

[Interactions and regulation (reference wiring, genes placed by orthology)]
* Calcium cation activates PRKCA/PRKCB/PRKCG.
* Acetylcholine activates CHRM2, CHRM4, CHRNA7, CHRM1/CHRM3/CHRM5, CHRM5, CHRM3, CHRM1 and CHRNA7 group (CHRNA7, CHRNA4, CHRNB2, CHRNA3, CHRNB4, CHRNA6).
* CHRM2 activates GNAI2 group (GNAI2, GNAI3, GNAI1, GNAO1, GNB1, GNB2, GNB3, GNB4, GNB5, GNG2, GNG3, GNG4, GNG5, GNG7, GNG8, GNG10, GNG11, GNG12, GNG13, GNGT1, 111760787 [GNG2]).
* GNAI2 group inhibits CACNA1A.
* CHRM4 activates GNAI2 group.
* CHRM1 activates GNA11/101411610 [GNAQ].
* GNA11/101411610 [GNAQ] activates PLCB3 group (PLCB3, PLCB4, PLCB1, PLCB2).
* PLCB3 group activates D-myo-Inositol 1,4,5-trisphosphate and Diacylglycerol.
* Diacylglycerol activates PRKCA/PRKCB/PRKCG.
* D-myo-Inositol 1,4,5-trisphosphate activates ITPR1/ITPR2/ITPR3.
* CHRM3 activates GNA11/101411610 [GNAQ].
* CHRM5 activates GNA11/101411610 [GNAQ].
* GNAI2 group activates KCNJ3/KCNJ6 and PIK3CG/PIK3R5.
* GNAI2 group inhibits ADCY1 group (ADCY1, ADCY3, ADCY4, ADCY5, ADCY6, ADCY7, ADCY8, ADCY9).
* PIK3CG/PIK3R5 indirectly activates HRAS group (HRAS, KRAS, NRAS, 101414240 [NRAS]).
* HRAS group indirectly activates MAP2K1.
* MAP2K1 activates MAPK1/MAPK3 by phosphorylation.
* MAPK1/MAPK3 activates FOS.
* ADCY1 group activates 3',5'-Cyclic AMP.
* 3',5'-Cyclic AMP activates PRKACB/PRKACA/101413809 [PKA].
* PRKACB/PRKACA/101413809 [PKA] activates Sodium cation/Calcium cation.
* PRKACB/PRKACA/101413809 [PKA] activates ADCY1 group.
* PRKACB/PRKACA/101413809 [PKA] indirectly activates MAPK1/MAPK3.
* Sodium cation/Calcium cation activates CAMK2G group (CAMK2G, CAMK2D, CAMK2A, CAMK2B, CAMK4) and FYN.
* FYN activates PIK3CB group (PIK3CB, PIK3CD, PIK3CA, PIK3R3, PIK3R2, PIK3R1).
* PIK3CB group activates AKT2/AKT3/AKT1 by phosphorylation.
* AKT2/AKT3/AKT1 activates BCL2.
* CAMK2G group indirectly activates MAPK1/MAPK3.
* MAPK1/MAPK3 indirectly activates CREB1 group (CREB1, ATF4, CREB3, CREB3L1, CREB3L3, CREB3L2, CREB3L4, CREB5, 101410879 [ATF4]).
* CHRNA7 group activates JAK2.
* JAK2 activates PIK3CB group.

[Genes]
* GNB3 (101410636): guanine nucleotide-binding protein G(I)/G(S)/G(T) subunit beta-3 [K07825]
* 101410879: cyclic AMP-dependent transcription factor ATF-4-like [K04374]
* ATF4 (101410933): cyclic AMP-dependent transcription factor ATF-4 [K04374]
* KCNQ3 (101411050): potassium voltage-gated channel subfamily KQT member 3 [K04928]
* ADCY1 (101411559): adenylate cyclase type 1 [K08041; EC 4.6.1.1]
* ADCY3 (101411573): adenylate cyclase type 3 [K08043; EC 4.6.1.1]
* 101411610: guanine nucleotide-binding protein G(q) subunit alpha [K04634]
* CREB3 (101411890): cyclic AMP-responsive element-binding protein 3 [K09048]
* KRAS (101412233): GTPase KRas isoform X4 [K07827]
* KCNQ1 (101412385): potassium voltage-gated channel subfamily KQT member 1 [K04926]
* GNB5 (101413194): guanine nucleotide-binding protein subunit beta-5 [K04539]
* GNG2 (101413297): guanine nucleotide-binding protein G(I)/G(S)/G(O) subunit gamma-2 [K07826]
* PLCB3 (101413654): 1-phosphatidylinositol 4,5-bisphosphate phosphodiesterase beta-3 isoform X2 [K05858; EC 3.1.4.11]
* CHRNA4 (101413759): neuronal acetylcholine receptor subunit alpha-4 [K04806]
* GNG11 (101413770): guanine nucleotide-binding protein G(I)/G(S)/G(O) subunit gamma-11 [K04546]
* 101413809: cAMP-dependent protein kinase type 2 [K04345; EC 2.7.11.11]
* GNGT1 (101414215): guanine nucleotide-binding protein G(T) subunit gamma-T1 [K04548]
* FYN (101414233): tyrosine-protein kinase Fyn isoform X1 [K05703; EC 2.7.10.2]
* 101414240: LOW QUALITY PROTEIN: GTPase NRas-like [K07828]
* CREB3L1 (101414637): cyclic AMP-responsive element-binding protein 3-like protein 1 [K09048]
* CHRM1 (101414723): muscarinic acetylcholine receptor M1 [K04129]
* CHRM4 (101415818): muscarinic acetylcholine receptor M4 [K04132]
* PIK3CG (101416053): phosphatidylinositol 4,5-bisphosphate 3-kinase catalytic subunit gamma isoform [K21289; EC 2.7.1.153]
* JAK2 (101416389): tyrosine-protein kinase JAK2 [K04447; EC 2.7.10.2]
* ADCY5 (101417345): adenylate cyclase type 5 [K08045; EC 4.6.1.1]
* KCNJ14 (101417805): ATP-sensitive inward rectifier potassium channel 14 [K05007]
* CACNA1D (101418484): LOW QUALITY PROTEIN: voltage-dependent L-type calcium channel subunit alpha-1D [K04851]
* AKT2 (101419022): RAC-beta serine/threonine-protein kinase isoform X1 [K04456; EC 2.7.11.1]
* CHRNA3 (101419239): neuronal acetylcholine receptor subunit alpha-3 [K04805]
* ADCY4 (101419332): adenylate cyclase type 4 [K08044; EC 4.6.1.1]
* HRAS (101419480): GTPase HRas isoform X1 [K02833]
* CHRNB4 (101419674): neuronal acetylcholine receptor subunit beta-4 [K04815]
* GNG12 (101419849): guanine nucleotide-binding protein G(I)/G(S)/G(O) subunit gamma-12 [K04347]
* PLCB4 (101419878): LOW QUALITY PROTEIN: 1-phosphatidylinositol 4,5-bisphosphate phosphodiesterase beta-4 [K05858; EC 3.1.4.11]
* PLCB1 (101420315): 1-phosphatidylinositol 4,5-bisphosphate phosphodiesterase beta-1 isoform X1 [K05858; EC 3.1.4.11]
* GNB1 (101420741): guanine nucleotide-binding protein G(I)/G(S)/G(T) subunit beta-1 [K04536]
* CACNA1F (101421427): LOW QUALITY PROTEIN: voltage-dependent L-type calcium channel subunit alpha-1F [K04853]
* PRKCB (101421680): protein kinase C beta type isoform X1 [K19662; EC 2.7.11.13]
* ADCY8 (101422732): adenylate cyclase 8 [K08048; EC 4.6.1.1]
* GNAO1 (101423121): guanine nucleotide-binding protein G(o) subunit alpha isoform X1 [K04534]
* ITPR2 (101423325): inositol 1,4,5-trisphosphate receptor type 2 [K04959]
* PRKACB (101423692): LOW QUALITY PROTEIN: cAMP-dependent protein kinase catalytic subunit beta [K04345; EC 2.7.11.11]
* PIK3R3 (101423744): phosphatidylinositol 3-kinase regulatory subunit gamma [K02649]
* CACNA1A (101424427): voltage-dependent P/Q-type calcium channel subunit alpha-1A [K04344]
* CREB3L3 (101424631): LOW QUALITY PROTEIN: cyclic AMP-responsive element-binding protein 3-like protein 3 [K09048]
* KCNJ6 (101424635): G protein-activated inward rectifier potassium channel 2 [K05000]
* KCNJ3 (101424669): G protein-activated inward rectifier potassium channel 1 isoform X1 [K04997]
* CHRNB2 (101425794): neuronal acetylcholine receptor subunit beta-2 [K04813]
* ITPR3 (101425999): inositol 1,4,5-trisphosphate receptor type 3 [K04960]
* CREB5 (101426399): cyclic AMP-responsive element-binding protein 5 isoform X1 [K09047]
* GNB2 (101426538): guanine nucleotide-binding protein G(I)/G(S)/G(T) subunit beta-2 [K04537]
* GNAI2 (101426647): guanine nucleotide-binding protein G(i) subunit alpha-2 isoform X1 [K04630]
* KCNJ12 (101426785): ATP-sensitive inward rectifier potassium channel 12 [K05005]
* PIK3CB (101426945): phosphatidylinositol 4,5-bisphosphate 3-kinase catalytic subunit beta isoform [K00922; EC 2.7.1.153]
* KCNJ2 (101426992): inward rectifier potassium channel 2 [K04996]
* PLCB2 (101427179): 1-phosphatidylinositol 4,5-bisphosphate phosphodiesterase beta-2 isoform X2 [K05858; EC 3.1.4.11]
* GNG13 (101427206): guanine nucleotide-binding protein G(I)/G(S)/G(O) subunit gamma-13 [K04547]
* CAMK2G (101427403): calcium/calmodulin-dependent protein kinase type II subunit gamma [K04515; EC 2.7.11.17]
* ADCY7 (101427927): LOW QUALITY PROTEIN: adenylate cyclase type 7 [K08047; EC 4.6.1.1]
* CAMK4 (101428221): LOW QUALITY PROTEIN: calcium/calmodulin-dependent protein kinase type IV [K05869; EC 2.7.11.17]
* KCNQ4 (101428520): potassium voltage-gated channel subfamily KQT member 4 isoform X1 [K04929]
* AKT3 (101428799): RAC-gamma serine/threonine-protein kinase isoform X1 [K04456; EC 2.7.11.1]
* GNG4 (101428860): guanine nucleotide-binding protein G(I)/G(S)/G(O) subunit gamma-4 [K04541]
* ITPR1 (101429543): inositol 1,4,5-trisphosphate receptor type 1 [K04958]
* PIK3R5 (101429652): phosphoinositide 3-kinase regulatory subunit 5 [K21290]
* KCNQ5 (101430223): potassium voltage-gated channel subfamily KQT member 5 isoform X1 [K04930]
* ACHE (101430276): acetylcholinesterase isoform X1 [K01049; EC 3.1.1.7]
* MAPK1 (101430570): mitogen-activated protein kinase 1 [K04371; EC 2.7.11.24]
* NRAS (101430817): GTPase NRas [K07828]
* SLC18A3 (101430989): vesicular acetylcholine transporter [K14636]
* CACNA1S (101431251): voltage-dependent L-type calcium channel subunit alpha-1S isoform X1 [K04857]
* CACNA1C (101431301): voltage-dependent L-type calcium channel subunit alpha-1C isoform X9 [K04850]
* GNG7 (101431326): guanine nucleotide-binding protein G(I)/G(S)/G(O) subunit gamma-7 [K04543]
* SLC5A7 (101431397): high affinity choline transporter 1 [K14387]
* FOS (101431782): proto-oncogene c-Fos [K04379]
* CHAT (101432614): LOW QUALITY PROTEIN: choline O-acetyltransferase [K00623; EC 2.3.1.6]
* PIK3R2 (101433347): phosphatidylinositol 3-kinase regulatory subunit beta [K02649]
* CREB1 (101434860): cyclic AMP-responsive element-binding protein 1 [K05870]
* CHRM3 (101434986): muscarinic acetylcholine receptor M3 [K04131]
* CHRNA6 (101435031): neuronal acetylcholine receptor subunit alpha-6 isoform X1 [K04808]
* MAP2K1 (101435268): dual specificity mitogen-activated protein kinase kinase 1 isoform X1 [K04368; EC 2.7.12.2]
* PIK3R1 (101435351): phosphatidylinositol 3-kinase regulatory subunit alpha isoform X1 [K02649]
* CREB3L2 (101435604): cyclic AMP-responsive element-binding protein 3-like protein 2 isoform X1 [K09048]
* MAPK3 (101435742): mitogen-activated protein kinase 3 [K04371; EC 2.7.11.24]
* CHRM5 (101437672): muscarinic acetylcholine receptor M5 [K04133]
* CAMK2D (101438745): calcium/calmodulin-dependent protein kinase type II subunit delta isoform X4 [K04515; EC 2.7.11.17]
* CHRM2 (101439024): muscarinic acetylcholine receptor M2 [K04130]
* KCNJ4 (101440185): inward rectifier potassium channel 4 [K04998]
* GNB4 (101440883): guanine nucleotide-binding protein subunit beta-4 [K04538]
* GNAI3 (101441349): guanine nucleotide-binding protein G(k) subunit alpha [K04630]
* CREB3L4 (101442310): cyclic AMP-responsive element-binding protein 3-like protein 4 isoform X1 [K09048]
* CAMK2A (101442429): calcium/calmodulin-dependent protein kinase type II subunit alpha isoform X2 [K04515; EC 2.7.11.17]
* ADCY9 (101442901): adenylate cyclase type 9 [K08049; EC 4.6.1.1]
* ADCY6 (101442950): adenylate cyclase type 6 [K08046; EC 4.6.1.1]
* GNG3 (101442978): guanine nucleotide-binding protein G(I)/G(S)/G(O) subunit gamma-3 [K04540]
* PIK3CD (101443761): phosphatidylinositol 4,5-bisphosphate 3-kinase catalytic subunit delta isoform isoform X1 [K00922; EC 2.7.1.153]
* PIK3CA (101444276): phosphatidylinositol 4,5-bisphosphate 3-kinase catalytic subunit alpha isoform [K00922; EC 2.7.1.153]
* BCL2 (101445333): apoptosis regulator Bcl-2 isoform X1 [K02161]
* PRKACA (101445596): uncharacterized protein LOC101445596 [K04345; EC 2.7.11.11]
* CAMK2B (101445683): LOW QUALITY PROTEIN: calcium/calmodulin-dependent protein kinase type II subunit beta [K04515; EC 2.7.11.17]
* AKT1 (101445813): RAC-alpha serine/threonine-protein kinase [K04456; EC 2.7.11.1]
* CHRNA7 (101446663): CHRNA7-FAM7A fusion protein [K04809]
* PRKCG (101447351): protein kinase C gamma type isoform X1 [K19663; EC 2.7.11.13]
* PRKCA (101447838): protein kinase C alpha type isoform X1 [K02677; EC 2.7.11.13]
* GNAI1 (101447951): guanine nucleotide-binding protein G(i) subunit alpha-1 isoform X2 [K04630]
* 111760787: guanine nucleotide-binding protein G(I)/G(S)/G(O) subunit gamma-2 [K07826]
* GNG8 (111763551): guanine nucleotide-binding protein G(I)/G(S)/G(O) subunit gamma-8 [K04544]
* GNG10 (111764136): guanine nucleotide-binding protein G(I)/G(S)/G(O) subunit gamma-10 [K04545]
* GNG5 (111764630): guanine nucleotide-binding protein G(I)/G(S)/G(O) subunit gamma-5 [K04542]
* GNA11 (111765858): guanine nucleotide-binding protein G(q) subunit alpha [K04634]

[Compounds on the reference map, across all species]
CoA; Acetyl-CoA; Acetate; Calcium cation; Choline; Diacylglycerol; Potassium cation; 3',5'-Cyclic AMP; D-myo-Inositol 1,4,5-trisphosphate; Sodium cation; Acetylcholine; 1-Phosphatidyl-D-myo-inositol 4,5-bisphosphate

This pathway is Cholinergic synapse - Dasypus novemcinctus (nine-banded armadillo).
KEGG pathway dnm04725
Class: Organismal Systems > Nervous system

Acetylcholine (ACh) is a neurotransmitter widely distributed in the central (and also peripheral, autonomic and enteric) nervous system (CNS). In the CNS, ACh facilitates many functions, such as learning, memory, attention and motor control. When released in the synaptic cleft, ACh binds to two distinct types of receptors: Ionotropic nicotinic acetylcholine receptors (nAChR) and metabotropic muscarinic acetylcholine receptors (mAChRs). The activation of nAChR by ACh leads to the rapid influx of Na+ and Ca2+ and subsequent cellular depolarization. Activation of mAChRs is relatively slow (milliseconds to seconds) and, depending on the subtypes present (M1-M5), they directly alter cellular homeostasis of phospholipase C, inositol trisphosphate, cAMP, and free calcium. In the cleft, ACh may also be hydrolyzed by acetylcholinesterase (AChE) into choline and acetate. The choline derived from ACh hydrolysis is recovered by a presynaptic high-affinity choline transporter (CHT).

[Related pathways]
* Glycerophospholipid metabolism; MAPK signaling pathway; Calcium signaling pathway; Synaptic vesicle cycle; Fat digestion and absorption
